One subsystem of Path2Models BMID000000142102, a genome-scale metabolic model of Encephalitozoon hellem (strain ATCC 50504): 11 reactions and 6 genes.
The model assigns no subsystems; reactions are grouped by the KEGG pathway of their KEGG reaction, so a group may be only a fragment of its pathway. Arrows are two-way because the pipeline did not curate directions.

reaction | equation | compartment | EC | gene rule | PMID
6-phospho-D-gluconate:NADP+ 2-oxidoreductase (decarboxylating) | CO(2) + D-ribulose 5-phosphate(2-) + NADPH <=> 6-phosphonatooxy-D-gluconate + NADP(+) | intracellular | 1.1.1.-, 1.1.1.44 | EHEL_050940 | -
D-glucose-6-phosphate:NADP+ 1-oxidoreductase | H(+) + 6-O-phosphono-D-glucono-1,5-lactone + NADPH <=> NADP(+) + beta-D-glucose 6-phosphate(2-) | intracellular | 1.1.1.49 | EHEL_081790 | -
trypanathione:NADP+ oxidoreductase | H(+) + trypanothione disulfide(1+) + NADPH <=> trypanothione(1+) + NADP(+) | intracellular | 1.8.1.12 | EHEL_060680 or EHEL_100930 | -
2'-deoxyribonucleoside-diphosphate:trypanothione-disulfide 2'-oxidoreductase | H2O + 2'-deoxyribonucleoside diphosphate + trypanothione disulfide(1+) <=> trypanothione(1+) + ribonucleoside diphosphate | intracellular | 1.17.4.1 | EHEL_060680 or EHEL_100930 | -
trypanothione:hydroperoxide oxidoreductase | H2O + trypanothione disulfide(1+) + a primary alcohol <=> trypanothione(1+) + alkyl hydroperoxide | intracellular | 1.11.1.15 | EHEL_060680 or EHEL_100930 | -
2'-deoxyribonucleoside-diphosphate:tryparedoxin-disulfide 2'-oxidoreductase | H2O + 2'-deoxyribonucleoside diphosphate + Tryparedoxin disulfide <=> ribonucleoside diphosphate + Tryparedoxin | intracellular | 1.17.4.1 | EHEL_060680 or EHEL_100930 | -
(5-Glutamyl)-peptide:amino-acid 5-glutamyltransferase | H2O + R-S-Glutathione <=> H(+) + R-S-Cysteinylglycine + L-glutamate | intracellular | 2.3.2.2 | EHEL_051350 | -
R04951 | H2O + R-S-Cysteinylglycine <=> S-alkyl-L-cysteine + glycine | intracellular | 3.4.11.1, 3.4.11.2, 3.4.11.23, 3.4.13.- | EHEL_101810 | -
L-cysteinylglycine dipeptidase | H2O + L-cysteinylglycine <=> glycine + L-cysteine zwitterion | intracellular | 3.4.11.1, 3.4.11.2, 3.4.11.23, 3.4.13.-, 3.4.13.18, 3.4.13.3 | EHEL_101810 | -
glutathione gamma-glutamylaminopeptidase | H2O + glutathione <=> L-cysteinylglycine + L-glutamate | intracellular | 2.3.2.2, 3.4.11.4, 3.4.19.13 | EHEL_051350 | -
glutathione:L-amino-acid 5-glutamyltransferase | H(+) + an L-amino acid + glutathione <=> 5-L-glutamyl amino acid + L-cysteinylglycine | intracellular | 2.3.2.2 | EHEL_051350 | -

Genes: EHEL_050940, EHEL_081790, EHEL_051350, EHEL_060680, EHEL_100930, EHEL_101810

Subsystem: Glutathione metabolism